Coenzyme metabolism > NAD/NADP biosynthesis > de-novo pathway > quinolinate phosphoribosyl transferase
Cenchrus purpureus, MapMan bin assignment (PLAZA 5.0)

Identifier: 7.9.1.3
Parent bin: Coenzyme metabolism > NAD/NADP biosynthesis > de-novo pathway

Genes assigned to this bin (2):
- GWHGAORA007298
- GWHGAORA048535
